Streptomycin biosynthesis - Sphingobium yanoikuyae
KEGG pathway sya00521
Organism: Sphingobium yanoikuyae (Prokaryotes > Bacteria > Alphaproteobacteria > Sphingobium)
Genes are placed on KEGG's reference pathway by orthology. The organism may not use every step.
Class: Metabolism > Biosynthesis of other secondary metabolites

Reactions
D-Glucose 1-phosphate <=> D-Glucose 6-phosphate (R08639, EC 5.4.2.2). Catalysed by phosphoglucomutase: A6768_09330.
1D-myo-Inositol 3-phosphate => myo-Inositol. 1D-myo-Inositol 3-phosphate + H2O <=> myo-Inositol + Orthophosphate (R01187, EC 3.1.3.25). Catalysed by myo-inositol-1(or 4)-monophosphatase: A6768_03710, A6768_21560.
D-Glucose => D-Glucose 6-phosphate. ATP + D-Glucose <=> ADP + D-Glucose 6-phosphate (R00299, EC 2.7.1.2). Catalysed by glucokinase: glk (A6768_04470).
